Carbohydrate-active enzymes of one genome, by CAZy family (locus or protein name [GenBank protein]).
Glycoside Hydrolases (GH) in 23 proteins; GlycosylTransferases (GT) in 24 proteins; Carbohydrate Esterases (CE) in 2 proteins; Carbohydrate-Binding Modules (CBM) in 5 proteins

GH1 (5): TKHT2_01070 [BGJ25109.1]; TKHT2_06200 [BGJ25622.1]; TKHT2_17540 [BGJ26756.1]; TKHT2_05320 [BGJ25534.1]; TKHT2_02570 [BGJ25259.1]
GH2 (1): TKHT2_01870 [BGJ25189.1]
GH13 (2): TKHT2_18710 [BGJ26873.1]; TKHT2_17840 (TreC) [BGJ26786.1]
GH25 (2): TKHT2_08690 [BGJ25871.1]; TKHT2_06270 [BGJ25629.1]
GH31 (2): TKHT2_01700 [BGJ25172.1]; TKHT2_01630 (YicI) [BGJ25165.1]
GH32 (1): TKHT2_18690 [BGJ26871.1]
GH36 (2): TKHT2_18620 [BGJ26864.1]; TKHT2_18670 [BGJ26869.1]
GH65 (1): TKHT2_08880 [BGJ25890.1]
GH73 (2): TKHT2_13730 [BGJ26375.1]; TKHT2_04290 [BGJ25431.1]
GH126 (1): TKHT2_02930 [BGJ25295.1]
GH170 (1): TKHT2_02120 [BGJ25214.1]
GHnc (2): TKHT2_04780 [BGJ25480.1]; TKHT2_10070 [BGJ26009.1]
GT2 (7): TKHT2_01240 [BGJ25126.1]; TKHT2_06120 (fragment) [BGJ25614.1]; TKHT2_06080 [BGJ25610.1]; TKHT2_01060 [BGJ25108.1]; TKHT2_02980 [BGJ25300.1]; TKHT2_15870 [BGJ26589.1]; TKHT2_15850 [BGJ26587.1]
GT4 (6): TKHT2_00750 (fragment) [BGJ25077.1]; TKHT2_06510 [BGJ25653.1]; TKHT2_02070 (Asp1_3) [BGJ25209.1]; TKHT2_06520 [BGJ25654.1]; TKHT2_00760 (fragment) [BGJ25078.1]; TKHT2_02060 (Asp1_2) [BGJ25208.1]
GT8+GT8 (1): TKHT2_01980 [BGJ25200.1]
GT26 (1): TKHT2_15170 [BGJ26519.1]
GT28 (1): TKHT2_12000 (MurG) [BGJ26202.1]
GT51 (2): TKHT2_09310 [BGJ25933.1]; TKHT2_06870 [BGJ25689.1]
GT111 (1): TKHT2_06070 [BGJ25609.1]
GT119 (2): TKHT2_11670 [BGJ26169.1]; TKHT2_13120 [BGJ26314.1]
GT122 (1): TKHT2_06110 [BGJ25613.1]
GTnc (2): TKHT2_06130 [BGJ25615.1]; TKHT2_06090 [BGJ25611.1]
CE9 (2): TKHT2_15190 (Naga_1) [BGJ26521.1]; TKHT2_17320 (Naga_2) [BGJ26734.1]
CBM50 (3): TKHT2_10950 [BGJ26097.1]; TKHT2_13520 [BGJ26354.1]; TKHT2_00300 [BGJ25032.1]
CBM50+CBM50 (1): TKHT2_11750 [BGJ26177.1]
CBM50+GHnc (1): TKHT2_13530 [BGJ26355.1]

Together, these records describe Pediococcus pentosaceus TOKAI 759m.